Organism: Bos taurus

Inferred computationally, by protein orthology, from the curated human pathway; names of forms and residue numbers follow that pathway's proteins.

Steps, following the curated links (steps without a link are placed after those that make their inputs):

(1) Unwinding DNA for the nascent transcript
Equation: pol II transcription complex + NTP(4-) -> PPi + pol II transcription complex
Location: nucleoplasm
Catalyst: TFIIH, 3'-5' DNA helicase activity (active unit: ERCC3) (EC 5.6.2.4)
Where:
  pol II transcription complex = complex of TFIIH, TFIIE, template DNA with first transcript dinucleotide, opened to +8 position, GTF2B, TFIID, RNA Polymerase II (unphosphorylated):TFIIF complex, TFIIA
  TFIIH = complex of ERCC2, GTF2H4, CAK, GTF2H5, GTF2H3, GTF2H2, ERCC3, GTF2H1
  CAK = complex of CCNH, MNAT1, CDK7
  TFIIE = complex of GTF2E1, GTF2E2
  TFIID = complex of TAF4, A0A3Q1MA78, TAF5, TAF8, TAF9, TAF3, TAF11, TAF1,TAF1L, TAF9B, TAF15, TAF12, TAF10, TAF7,TAF7L, TAF4B, TAF2, F1MKV5, TAF6
  TAF1,TAF1L = any of A0A3Q1LZX3(1-1893), A0A3Q1LZX3(1-1826)
  TAF7,TAF7L = any of TAF7L
  RNA Polymerase II (unphosphorylated):TFIIF complex = complex of TFIIF, RNA Polymerase II holoenzyme complex (unphosphorylated)
  TFIIF = complex of GTF2F2, GTF2F1
  RNA Polymerase II holoenzyme complex (unphosphorylated) = complex of POLR2K, POLR2I, POLR2E, POLR2B, POLR2G, POLR2D, POLR2F, POLR2A, POLR2C, POLR2L, POLR2J, POLR2H
  TFIIA = complex of GTF2A1(275-376), GTF2A1(1-274), GTF2A2
  NTP(4-) = nucleoside 5'-triphoshate(4-)
References, PMID: 11784853, 9405375, 8465201
Follows, from another pathway: Newly Formed Phosphodiester Bond Stabilized and PPi Released
Leads to: step 2

(2) Unwinding of DNA for the Nascent Transcript: Second Transition
Equation: ATP + pol II transcription complex containing 3 Nucleotide long transcript -> pol II transcription complex containing 3 Nucleotide long transcript + PPi + AMP
Location: nucleoplasm
Catalyst: TFIIH, 3'-5' DNA helicase activity (active unit: ERCC3) (EC 5.6.2.4)
Where:
  pol II transcription complex containing 3 Nucleotide long transcript = complex of TFIIH, TFIIE, GTF2B, template DNA:3 nucleotide transcript hybrid, TFIID, RNA Polymerase II (unphosphorylated):TFIIF complex, TFIIA
References, PMID: 11784853, 9405375, 8465201
Leads to: step 3

(3) Addition of the fourth nucleotide on the Nascent Transcript: Second Transition
Equation: pol II transcription complex containing 3 Nucleotide long transcript + NTP(4-) -> PPi + GTF2B + pol II transcription complex containing 4 nucleotide long transcript
Location: nucleoplasm
Catalyst: RNA Polymerase II (unphosphorylated):TFIIF complex, DNA-directed RNA polymerase activity (active unit: RNA Polymerase II holoenzyme complex (unphosphorylated)) (EC 2.7.7.6)
Where:
  pol II transcription complex containing 4 nucleotide long transcript = complex of TFIIH, TFIIE, TFIID, RNA Polymerase II (unphosphorylated):TFIIF complex, TFIIA, template DNA:4 nucleotide transcript hybrid
References, PMID: 11784853, 9405375
Leads to: step 4
Leads on, in another pathway, to: Abortive Initiation Before Second Transition

(4) Addition of Nucleotides 5 through 9 on the growing Transcript
Equation: 5 NTP(4-) + pol II transcription complex containing 4 nucleotide long transcript -> 5 PPi + TFIIE + TFIID + pol II transcription complex containing 9 nucleotide long transcript + TFIIA
Location: nucleoplasm
Catalyst: RNA Polymerase II (unphosphorylated):TFIIF complex, DNA-directed RNA polymerase activity (active unit: RNA Polymerase II holoenzyme complex (unphosphorylated)) (EC 2.7.7.6)
Where:
  pol II transcription complex containing 9 nucleotide long transcript = complex of TFIIH, template DNA:9 nucleotide transcript hybrid, RNA Polymerase II (unphosphorylated):TFIIF complex
References, PMID: 9405375, 11739720, 7601352, 9256425
Leads to: step 5
Leads on, in another pathway, to: Abortive Initiation After Second Transition

(5) Addition of nucleotides 10 and 11 on the growing transcript: Third Transition
Equation: 2 NTP(4-) + pol II transcription complex containing 9 nucleotide long transcript -> 2 PPi + pol II transcription complex containing 11 nucleotide long transcript
Location: nucleoplasm
Catalyst: RNA Polymerase II (unphosphorylated):TFIIF complex, DNA-directed RNA polymerase activity (active unit: RNA Polymerase II holoenzyme complex (unphosphorylated)) (EC 2.7.7.6)
Where:
  pol II transcription complex containing 11 nucleotide long transcript = complex of TFIIH, RNA Polymerase II (unphosphorylated):TFIIF complex, template DNA:11 nucleotide transcript hybrid
References, PMID: 9405375, 7601352
Leads to: step 6

(6) Addition of nucleotides between position +11 and +30
Equation: NTP(4-) + pol II transcription complex containing 11 nucleotide long transcript -> PPi + Pol II transcription complex containing extruded transcript to +30
Location: nucleoplasm
Catalyst: RNA Polymerase II (unphosphorylated):TFIIF complex, DNA-directed RNA polymerase activity (active unit: RNA Polymerase II holoenzyme complex (unphosphorylated)) (EC 2.7.7.6)
Where:
  Pol II transcription complex containing extruded transcript to +30 = complex of template DNA:30 nt transcript hybrid, TFIIH, RNA Polymerase II (unphosphorylated):TFIIF complex
References, PMID: 11433015, 11486021, 9353262, 7601352
Leads on, in another pathway, to: Extrusion of 5'-end of 30 nt long transcript through the pore in Pol II complex

(7) Addition of the third nucleotide on the nascent transcript
Equation: pol II transcription complex + NTP(4-) -> pol II transcription complex containing 3 Nucleotide long transcript + PPi
Location: nucleoplasm
Catalyst: RNA Polymerase II (unphosphorylated):TFIIF complex, DNA-directed RNA polymerase activity (active unit: RNA Polymerase II holoenzyme complex (unphosphorylated)) (EC 2.7.7.6)
References, PMID: 11784853, 9405375
Follows, from another pathway: Newly Formed Phosphodiester Bond Stabilized and PPi Released
Leads on, in another pathway, to: Abortive Initiation Before Second Transition

Genes (46): A0A3Q1LZX3, A0A3Q1MA78, CCNH, CDK7, ERCC2, ERCC3, F1MKV5, GTF2A1, GTF2A2, GTF2B, GTF2E1, GTF2E2, GTF2F1, GTF2F2, GTF2H1, GTF2H2, GTF2H3, GTF2H4, GTF2H5, MNAT1, POLR2A, POLR2B, POLR2C, POLR2D, POLR2E, POLR2F, POLR2G, POLR2H, POLR2I, POLR2J, POLR2K, POLR2L, TAF10, TAF11, TAF12, TAF15, TAF2, TAF3, TAF4, TAF4B, TAF5, TAF6, TAF7L, TAF8, TAF9, TAF9B

Pathway: RNA Polymerase II Promoter Escape
Reactome R-BTA-73776; GO: transcription elongation by RNA polymerase II (GO:0006368)

Parent pathway: RNA Polymerase II Transcription Initiation And Promoter Clearance

References, PMID: 9405375